Organism: Candidatus Phycorickettsia trachydisci, genome GCF_003015145.1 (Alphaproteobacteria); 10 of 11 orthologous groups of one pathway present.

- MurA, UDP-N-acetylglucosamine enolpyruvyl transferase (COG0766; EC 2.5.1.7): phytr_RS01835 (WP_106874194.1, 436 aa)
  phosphoenolpyruvate + UDP-N-acetyl-alpha-D-glucosamine = UDP-N-acetyl-3-O-(1-carboxyvinyl)-alpha-D-glucosamine + phosphate
- MurB, UDP-N-acetylmuramate dehydrogenase (COG0812; 1.3.1.98): phytr_RS02675 (WP_106874351.1, 300 aa)
  UDP-N-acetyl-alpha-D-muramate + NADP(+) = UDP-N-acetyl-3-O-(1-carboxyvinyl)-alpha-D-glucosamine + NADPH + H(+)
- MurC, UDP-N-acetylmuramate-alanine ligase (COG0773; EC 6.3.2.8): phytr_RS02670 (WP_106874350.1, 472 aa)
  UDP-N-acetyl-alpha-D-muramate + L-alanine + ATP = UDP-N-acetyl-alpha-D-muramoyl-L-alanine + ADP + phosphate + H(+)
- MurD, UDP-N-acetylmuramoylalanine-D-glutamate ligase (COG0771; EC 6.3.2.9): phytr_RS03605 (WP_106874523.1, 400 aa)
  UDP-N-acetyl-alpha-D-muramoyl-L-alanine + D-glutamate + ATP = UDP-N-acetyl-alpha-D-muramoyl-L-alanyl-D-glutamate + ADP + phosphate + H(+)
- MurE, UDP-N-acetylmuramyl tripeptide synthase (COG0769; EC 6.3.2.13): phytr_RS02865 (WP_158706838.1, 480 aa)
  UDP-N-acetyl-alpha-D-muramoyl-L-alanyl-D-glutamate + meso-2,6-diaminopimelate + ATP = UDP-N-acetyl-alpha-D-muramoyl-L-alanyl-gamma-D-glutamyl-meso-2,6-diaminopimelate + ADP + phosphate + H(+)
- MurF, UDP-N-acetylmuramyl pentapeptide synthase (COG0770; EC 6.3.2.10): phytr_RS02870 (WP_106874386.1, 459 aa)
  UDP-N-acetyl-alpha-D-muramoyl-L-alanyl-gamma-D-glutamyl-L-lysine + D-alanyl-D-alanine + ATP = UDP-N-acetyl-alpha-D-muramoyl-L-alanyl-gamma-D-glutamyl-L-lysyl-D-alanyl-D-alanine + ADP + phosphate + H(+)
- Rfe, UDP-N-acetylmuramyl pentapeptide phosphotransferase/UDP-N-acetylglucosamine-1-phosphate transferase (COG0472; EC 2.7.8.13): phytr_RS04110 (WP_106874611.1, 361 aa)
  UDP-N-acetyl-alpha-D-muramoyl-L-alanyl-gamma-D-glutamyl-L-lysyl-D-alanyl-D-alanine + di-trans,octa-cis-undecaprenyl phosphate = Mur2Ac(oyl-L-Ala-gamma-D-Glu-L-Lys-D-Ala-D-Ala)-di-trans,octa-cis-undecaprenyl diphosphate + UMP
- MurG, UDP-N-acetylglucosamine:LPS N-acetylglucosamine transferase (COG0707; EC 2.4.1.227): phytr_RS04695 (WP_106874720.1, 351 aa)
  Mur2Ac(oyl-L-Ala-gamma-D-Glu-L-Lys-D-Ala-D-Ala)-di-trans,octa-cis-undecaprenyl diphosphate + UDP-N-acetyl-alpha-D-glucosamine = beta-D-GlcNAc-(1->4)-Mur2Ac(oyl-L-Ala-gamma-D-Glu-L-Lys-D-Ala-D-Ala)-di-trans,octa-cis-undecaprenyl diphosphate + UDP + H(+)
- DdlA, D-alanine-D-alanine ligase (COG1181; EC 6.3.2.4): phytr_RS01945 (WP_106874214.1, 320 aa)
  2 D-alanine + ATP = D-alanyl-D-alanine + ADP + phosphate + H(+)
- Alr, Alanine racemase (COG0787; EC 5.1.1.1): phytr_RS00735 (WP_106873983.1, 360 aa)
  L-alanine = D-alanine
Not found in this genome: MurI (COG0796)

Pathway or system: Mureine biosynthesis.
